Valine, leucine, and isoleucine metabolism in Bacteroides oleiciplenus YIT 12058
Subsystem of AGORA2 Bacteroides oleiciplenus YIT 12058, a genome-scale metabolic model of Bacteroides oleiciplenus YIT 12058, version 2.01. It holds 26 reactions and 16 genes.

1. dihydroxy-acid dehydratase (2,3-dihydroxy-3-methylbutanoate) (DHAD1), EC 4.2.1.9
   (R)-2,3-Dihydroxy-3-methylbutanoate → 3-methyl-2-oxobutanoate + H2O  (cytosol)
   Genes: 742727.4.3235.peg
   MetaNetX MNXR68691

2. 3-methyl-2-oxobutanoate synthase (3MOBS), EC 2.3.3.13, 4.1.3.12
   3-Carboxy-3-hydroxy-4-methylpentanoate + CoA + H+ ⇌ 3-methyl-2-oxobutanoate + Acetyl-CoA + H2O  (cytosol)
   Genes: 742727.4.5544.peg
   MetaNetX MNXR3135

3. Valine Transaminase (VALTA), EC 2.6.1.42, 2.6.1.6
   2-Oxoglutarate + L-valine ⇌ 3-methyl-2-oxobutanoate + L-glutamate  (cytosol)
   Genes: 742727.4.2937_18.peg
   KEGG R01214; MetaNetX MNXR96230

4. Isoleucine Transaminase (ILETA), EC 2.6.1.42
   2-Oxoglutarate + L-isoleucine ⇌ 3-methyl-2-oxopentanoate + L-glutamate  (cytosol)
   Genes: 742727.4.2937_18.peg
   Rhea 24804; KEGG R02199; MetaNetX MNXR96228

5. 2-oxoisovalerate dehydrogenase (acylating; 3-methyl-2-oxopentanoate) (OIVD3), EC 1.2.1.25
   3-methyl-2-oxopentanoate + CoA + NAD+ → 2-methylbutanoyl-CoA(4-) + CO2 + NADH  (cytosol)
   MetaNetX MNXR79602

6. Leucine Transaminase (LEUTA), EC 2.6.1.42, 2.6.1.6, 2.6.1.67
   2-Oxoglutarate + L-leucine ⇌ 4-methyl-2-oxopentanoate + L-glutamate  (cytosol)
   Genes: 742727.4.2937_18.peg
   Rhea 18324; KEGG R01090; MetaNetX MNXR96229

7. 2-oxoisovalerate dehydrogenase (acylating; 4-methyl-2-oxopentaoate) (OIVD1r), EC 1.2.1.25
   4-methyl-2-oxopentanoate + CoA + NAD+ ⇌ CO2 + Isovaleryl-CoA + NADH  (cytosol)
   MetaNetX MNXR3955

8. citramalate synthase (CITRAMALS)
   Acetyl-CoA + H2O + Pyruvate → (R)-2-Methylmalate + CoA + H+  (cytosol)
   Genes: 742727.4.5541.peg

9. (2R,3S)-3-methylmalate:NAD+ oxidoreductase (IPMD2)
   D-erythro-3-Methylmalate + NAD+ → 2-Oxobutanoate + CO2 + NADH  (cytosol)
   Genes: 742727.4.5540.peg

10. (S)-2-Aceto-2-hydroxybutanoate pyruvate-lyase (carboxylating) (ACHBPL), EC 2.2.1.6
   2-Oxobutanoate + Hydroxy ethyl Thiamin diphosphate ⇌ (S)-2-Aceto-2-hydroxybutanoate + Thiamine diphosphate  (cytosol)
   Genes: 742727.4.3236_6.peg or 742727.4.3237_7.peg
   MetaNetX MNXR79679

11. (S)-2-Aceto-2-hydroxybutanoate isomerase (2AHBUTI), EC 1.1.1.86, 5.4.99.3
   (S)-2-Aceto-2-hydroxybutanoate ⇌ (R)-3-Hydroxy-3-methyl-2-oxopentanoate  (cytosol)
   Genes: g.27474.CDS.3152 or g.27474.CDS.3152
   MetaNetX MNXR76597

12. (R)-2,3-Dihydroxy-3-methylpentanoate:NADP+ oxidoreductase (23DHMPO), EC 1.1.1.86
   (R)-2,3-Dihydroxy-3-methylpentanoate + NADP+ ⇌ (R)-3-Hydroxy-3-methyl-2-oxopentanoate + H+ + NADPH  (cytosol)
   Genes: g.27474.CDS.3152 or g.27474.CDS.3152
   MetaNetX MNXR83171

13. ketol-acid reductoisomerase (2-Acetolactate) (KARA2), EC 1.1.1.86
   (S)-2-Aceto-2-hydroxybutanoate + H+ + NADPH ⇌ (R)-2,3-Dihydroxy-3-methylpentanoate + NADP+  (cytosol)
   Genes: 742727.4.3239.peg

14. Dihydroxy-acid dehydratase (2,3-dihydroxy-3-methylpentanoate) (DHAD2), EC 4.2.1.9
   (R)-2,3-Dihydroxy-3-methylpentanoate → 3-methyl-2-oxopentanoate + H2O  (cytosol)
   Genes: 742727.4.3235.peg
   MetaNetX MNXR79704

15. pyruvatethiamin diphosphate acetaldehydetransferase (ACLS_a), EC 2.2.1.6
   H+ + Pyruvate + Thiamine diphosphate → CO2 + Hydroxy ethyl Thiamin diphosphate  (cytosol)
   Genes: 742727.4.peg.3236 or 742727.4.peg.3237
   MetaNetX MNXR73600

16. 2-Acetolactate pyruvate-lyase (carboxylating) (ACLS_b), EC 2.2.1.6
   (S)-2-Acetolactate + Thiamine diphosphate ⇌ Hydroxy ethyl Thiamin diphosphate + Pyruvate  (cytosol)
   Genes: 742727.4.3236_6.peg or 742727.4.3237_7.peg
   MetaNetX MNXR70454

17. 3-isopropylmalate dehydrogenase (EC 1.1.1.85) (IPMDr)
   3-Carboxy-2-hydroxy-4-methylpentanoate + NAD+ ⇌ 3-Carboxy-4-methyl-2-oxopentanoate + H+ + NADH  (cytosol)
   Genes: 742727.4.5540.peg
   MetaNetX MNXR3132

18. 2-Oxo-4-methyl-3-carboxypentanoate decarboxylation (OMCDC), EC 1.1.1.85
   3-Carboxy-4-methyl-2-oxopentanoate + H+ → 4-methyl-2-oxopentanoate + CO2  (cytosol)
   MetaNetX MNXR3962

19. 3-isopropylmalate dehydratase (IPPMIa), EC 4.2.1.33
   3-Carboxy-2-hydroxy-4-methylpentanoate ⇌ 2-Isopropylmaleate + H2O  (cytosol)
   Genes: 742727.4.5542_16.peg or 742727.4.5543_15.peg
   MetaNetX MNXR3134

20. 2-isopropylmalate hydratase (IPPMIb), EC 4.2.1.33
   2-Isopropylmaleate + H2O ⇌ 3-Carboxy-3-hydroxy-4-methylpentanoate  (cytosol)
   Genes: 742727.4.5542_16.peg or 742727.4.5543_15.peg
   MetaNetX MNXR3133

21. ketol-acid reductoisomerase (2,3-dihydroxy-3-methylbutanoate) (KARA1), EC 1.1.1.86
   (R)-2,3-Dihydroxy-3-methylbutanoate + NADP+ ⇌ (S)-2-Acetolactate + H+ + NADPH  (cytosol)
   Genes: 742727.4.3239.peg
   MetaNetX MNXR69294

22. (S)-2-Acetolactate isomerase (ALACI), EC 5.4.99.3, 1.1.1.86
   (S)-2-Acetolactate ⇌ 2-Oxo-3-hydroxyisovalerate  (cytosol)
   Genes: 742727.4.3239.peg
   MetaNetX MNXR74397

23. ketol-acid reductoisomerase (2,3-dihydroxy-3-methylbutanoate) (KARA3), EC 1.1.1.86
   (R)-2,3-Dihydroxy-3-methylbutanoate + NADP+ ⇌ 2-Oxo-3-hydroxyisovalerate + H+ + NADPH  (cytosol)
   Genes: 742727.4.3239.peg
   MetaNetX MNXR74267

24. Leucine oxidation by gut bacteria (LEUO)
   2 H2O + 3 L-leucine → CO2 + 2 Isocaproate + Isovalerate, 3-Methylbutanoate + 3 Ammonium  (cytosol)

25. Methylmalonyl Coenzyme A Decarboxylase (MMCD), EC 4.1.1.9
   H+ + (S)-methylmalonyl-CoA(5-) → CO2 + Propanoyl-CoA  (cytosol)
   Genes: (g.27474.CDS.1368 or g.27474.CDS.2601) or g.27474.CDS.1709
   MetaNetX MNXR74464

26. Valine oxidation by gut bacteria (VALO)
   4 H2O + 5 L-valine → CO2 + H+ + 6 Isobutyrate, 2-Methylpropanoate + 5 Ammonium  (cytosol)